A KEGG organism pathway
Organism: Rhodamnia argentea (silver malletwood) (Eukaryotes > Plants > Eudicots > Myrtle family)
Genes are placed on KEGG's reference pathway by orthology. The organism may not use every step.

[Reaction sequence 1]
1) Palmitoyl-CoA => trans-Hexadec-2-enoyl-CoA. Palmitoyl-CoA + FAD <=> trans-Hexadec-2-enoyl-CoA + FADH2 (R01279, EC 1.3.3.6, 1.3.8.7). Catalysed by acyl-CoA oxidase: 115727278, 115738894, 115745769, 115754476; acyl-CoA dehydrogenase: 115755884.
2) trans-Hexadec-2-enoyl-CoA <=> (S)-3-Hydroxyhexadecanoyl-CoA. (S)-3-Hydroxyhexadecanoyl-CoA <=> trans-Hexadec-2-enoyl-CoA + H2O (R04738, EC 4.2.1.17). Catalysed by enoyl-CoA hydratase: 115739273; enoyl-CoA hydratase/3-hydroxyacyl-CoA dehydrogenase: 115727789, 115740609, 115751746.
3) (S)-3-Hydroxyhexadecanoyl-CoA <=> 3-Oxopalmitoyl-CoA. (S)-3-Hydroxyhexadecanoyl-CoA + NAD+ <=> 3-Oxopalmitoyl-CoA + NADH + H+ (R04737, EC 1.1.1.211, 1.1.1.35). Catalysed by enoyl-CoA hydratase/3-hydroxyacyl-CoA dehydrogenase: 115727789, 115740609, 115751746.
4) 3-Oxopalmitoyl-CoA <=> Tetradecanoyl-CoA + Acetyl-CoA. Tetradecanoyl-CoA + Acetyl-CoA <=> CoA + 3-Oxopalmitoyl-CoA (R03991, EC 2.3.1.16). Catalysed by acetyl-CoA acyltransferase 1: 115742470, 115743399.
5) Tetradecanoyl-CoA => trans-Tetradec-2-enoyl-CoA. Tetradecanoyl-CoA + FAD <=> trans-Tetradec-2-enoyl-CoA + FADH2 (R03990, EC 1.3.3.6, 1.3.8.7). Catalysed by acyl-CoA oxidase: 115727278, 115738894, 115745769, 115754476; acyl-CoA dehydrogenase: 115755884.
6) trans-Tetradec-2-enoyl-CoA <=> (S)-3-Hydroxytetradecanoyl-CoA. (S)-3-Hydroxytetradecanoyl-CoA <=> trans-Tetradec-2-enoyl-CoA + H2O (R04740, EC 4.2.1.17). Catalysed by enoyl-CoA hydratase: 115739273; enoyl-CoA hydratase/3-hydroxyacyl-CoA dehydrogenase: 115727789, 115740609, 115751746.
7) (S)-3-Hydroxytetradecanoyl-CoA <=> 3-Oxotetradecanoyl-CoA. (S)-3-Hydroxytetradecanoyl-CoA + NAD+ <=> 3-Oxotetradecanoyl-CoA + NADH (R04739, EC 1.1.1.211, 1.1.1.35). Catalysed by enoyl-CoA hydratase/3-hydroxyacyl-CoA dehydrogenase: 115727789, 115740609, 115751746.
8) 3-Oxotetradecanoyl-CoA <=> Lauroyl-CoA + Acetyl-CoA. Lauroyl-CoA + Acetyl-CoA <=> CoA + 3-Oxotetradecanoyl-CoA (R03858, EC 2.3.1.16). Catalysed by acetyl-CoA acyltransferase 1: 115742470, 115743399.
9) Lauroyl-CoA => 2-trans-Dodecenoyl-CoA. Lauroyl-CoA + FAD <=> 2-trans-Dodecenoyl-CoA + FADH2 (R03857, EC 1.3.3.6, 1.3.8.7). Catalysed by acyl-CoA oxidase: 115727278, 115738894, 115745769, 115754476; acyl-CoA dehydrogenase: 115755884.
10) 2-trans-Dodecenoyl-CoA <=> (S)-3-Hydroxydodecanoyl-CoA. (S)-3-Hydroxydodecanoyl-CoA <=> 2-trans-Dodecenoyl-CoA + H2O (R04170, EC 4.2.1.17). Catalysed by enoyl-CoA hydratase: 115739273; enoyl-CoA hydratase/3-hydroxyacyl-CoA dehydrogenase: 115727789, 115740609, 115751746.
11) (S)-3-Hydroxydodecanoyl-CoA <=> 3-Oxododecanoyl-CoA. (S)-3-Hydroxydodecanoyl-CoA + NAD+ <=> 3-Oxododecanoyl-CoA + NADH + H+ (R04741, EC 1.1.1.211, 1.1.1.35). Catalysed by enoyl-CoA hydratase/3-hydroxyacyl-CoA dehydrogenase: 115727789, 115740609, 115751746.
12) 3-Oxododecanoyl-CoA <=> Decanoyl-CoA + Acetyl-CoA. Decanoyl-CoA + Acetyl-CoA <=> CoA + 3-Oxododecanoyl-CoA (R04742, EC 2.3.1.16). Catalysed by acetyl-CoA acyltransferase 1: 115742470, 115743399.
13) Decanoyl-CoA => trans-Dec-2-enoyl-CoA. Decanoyl-CoA + FAD <=> trans-Dec-2-enoyl-CoA + FADH2 (R04754, EC 1.3.3.6, 1.3.8.7). Catalysed by acyl-CoA oxidase: 115727278, 115738894, 115745769, 115754476; acyl-CoA dehydrogenase: 115755884.
14) trans-Dec-2-enoyl-CoA <=> (S)-Hydroxydecanoyl-CoA. (S)-Hydroxydecanoyl-CoA <=> trans-Dec-2-enoyl-CoA + H2O (R04744, EC 4.2.1.17). Catalysed by enoyl-CoA hydratase: 115739273; enoyl-CoA hydratase/3-hydroxyacyl-CoA dehydrogenase: 115727789, 115740609, 115751746.
15) (S)-Hydroxydecanoyl-CoA <=> 3-Oxodecanoyl-CoA. (S)-Hydroxydecanoyl-CoA + NAD+ <=> 3-Oxodecanoyl-CoA + NADH + H+ (R04743, EC 1.1.1.211, 1.1.1.35). Catalysed by enoyl-CoA hydratase/3-hydroxyacyl-CoA dehydrogenase: 115727789, 115740609, 115751746.
16) 3-Oxodecanoyl-CoA <=> Octanoyl-CoA + Acetyl-CoA. Octanoyl-CoA + Acetyl-CoA <=> CoA + 3-Oxodecanoyl-CoA (R03778, EC 2.3.1.16). Catalysed by acetyl-CoA acyltransferase 1: 115742470, 115743399.
17) Octanoyl-CoA => trans-Oct-2-enoyl-CoA. Octanoyl-CoA + FAD <=> trans-Oct-2-enoyl-CoA + FADH2 (R03777, EC 1.3.3.6, 1.3.8.7). Catalysed by acyl-CoA oxidase: 115727278, 115738894, 115745769, 115754476; acyl-CoA dehydrogenase: 115755884.
18) trans-Oct-2-enoyl-CoA <=> (S)-3-Hydroxyoctanoyl-CoA. (S)-3-Hydroxyoctanoyl-CoA <=> trans-Oct-2-enoyl-CoA + H2O (R04746, EC 4.2.1.17). Catalysed by enoyl-CoA hydratase: 115739273; enoyl-CoA hydratase/3-hydroxyacyl-CoA dehydrogenase: 115727789, 115740609, 115751746.
19) (S)-3-Hydroxyoctanoyl-CoA <=> 3-Oxooctanoyl-CoA. (S)-3-Hydroxyoctanoyl-CoA + NAD+ <=> 3-Oxooctanoyl-CoA + NADH + H+ (R04745, EC 1.1.1.211, 1.1.1.35). Catalysed by enoyl-CoA hydratase/3-hydroxyacyl-CoA dehydrogenase: 115727789, 115740609, 115751746.
20) 3-Oxooctanoyl-CoA <=> Hexanoyl-CoA + Acetyl-CoA. Hexanoyl-CoA + Acetyl-CoA <=> CoA + 3-Oxooctanoyl-CoA (R04747, EC 2.3.1.16). Catalysed by acetyl-CoA acyltransferase 1: 115742470, 115743399.
21) Hexanoyl-CoA => trans-Hex-2-enoyl-CoA. Hexanoyl-CoA + FAD <=> trans-Hex-2-enoyl-CoA + FADH2 (R04751, EC 1.3.3.6, 1.3.8.7). Catalysed by acyl-CoA oxidase: 115727278, 115738894, 115745769, 115754476; acyl-CoA dehydrogenase: 115755884.
22) trans-Hex-2-enoyl-CoA <=> (S)-Hydroxyhexanoyl-CoA. (S)-Hydroxyhexanoyl-CoA <=> trans-Hex-2-enoyl-CoA + H2O (R04749, EC 4.2.1.17). Catalysed by enoyl-CoA hydratase: 115739273; enoyl-CoA hydratase/3-hydroxyacyl-CoA dehydrogenase: 115727789, 115740609, 115751746.
23) (S)-Hydroxyhexanoyl-CoA <=> 3-Oxohexanoyl-CoA. (S)-Hydroxyhexanoyl-CoA + NAD+ <=> 3-Oxohexanoyl-CoA + NADH + H+ (R04748, EC 1.1.1.211, 1.1.1.35). Catalysed by enoyl-CoA hydratase/3-hydroxyacyl-CoA dehydrogenase: 115727789, 115740609, 115751746.
24) 3-Oxohexanoyl-CoA <=> Butanoyl-CoA + Acetyl-CoA. Acetyl-CoA + Butanoyl-CoA <=> CoA + 3-Oxohexanoyl-CoA (R01177, EC 2.3.1.16, 2.3.1.9). Catalysed by acetyl-CoA C-acetyltransferase: 115742967, 115754570; acetyl-CoA acyltransferase 1: 115742470, 115743399.
25) Butanoyl-CoA => Crotonoyl-CoA. Butanoyl-CoA + FAD <=> FADH2 + Crotonoyl-CoA (R01175, EC 1.3.3.6, 1.3.8.7). Catalysed by acyl-CoA oxidase: 115727278, 115738894, 115745769, 115754476; acyl-CoA dehydrogenase: 115755884.
26) Crotonoyl-CoA <=> (S)-3-Hydroxybutanoyl-CoA. (S)-3-Hydroxybutanoyl-CoA <=> Crotonoyl-CoA + H2O (R03026, EC 4.2.1.17). Catalysed by enoyl-CoA hydratase: 115739273; enoyl-CoA hydratase/3-hydroxyacyl-CoA dehydrogenase: 115727789, 115740609, 115751746.
27) (S)-3-Hydroxybutanoyl-CoA <=> Acetoacetyl-CoA. (S)-3-Hydroxybutanoyl-CoA + NAD+ <=> Acetoacetyl-CoA + NADH + H+ (R01975, EC 1.1.1.35). Catalysed by enoyl-CoA hydratase/3-hydroxyacyl-CoA dehydrogenase: 115727789, 115740609, 115751746.
28) Acetoacetyl-CoA <=> Acetyl-CoA. 2 Acetyl-CoA <=> CoA + Acetoacetyl-CoA (R00238, EC 2.3.1.16, 2.3.1.9). Catalysed by acetyl-CoA C-acetyltransferase: 115742967, 115754570; acetyl-CoA acyltransferase 1: 115742470, 115743399.

[Further reactions]
- Hexadecanoic acid <=> Palmitoyl-CoA. ATP + Hexadecanoic acid + CoA <=> AMP + Palmitoyl-CoA + Diphosphate (R01280, EC 6.2.1.3). Catalysed by long-chain-fatty-acid---CoA ligase: 115737211, 115740898, 115751443, 115752534, 115753647, 115754540, 115757225.
- cis,cis-3,6-Dodecadienoyl-CoA <=> trans,cis-Lauro-2,6-dienoyl-CoA (R04756, EC 5.3.3.8). Catalysed by Delta3-Delta2-enoyl-CoA isomerase: 115726636, 115726637, 115726638, 115733352, 115737443, 115743319, 125316363, 125316364.
- Primary alcohol <=> Aldehyde. Primary alcohol + NAD+ <=> Aldehyde + NADH + H+ (R00623, EC 1.1.1.1). Catalysed by alcohol dehydrogenase: 115731410, 115732770, 115748032; S-(hydroxymethyl)glutathione dehydrogenase / alcohol dehydrogenase: 115731347, 115738685, 115739488, 115752535, 125315932; alcohol dehydrogenase class-P: 115726493, 115737256, 115737262, 115742474, 115750506.
- Aldehyde <=> Fatty acid. Aldehyde + NAD+ + H2O <=> Fatty acid + NADH + H+ (R00631, EC 1.2.1.3). Catalysed by aldehyde dehydrogenase (NAD+): 115727074, 115729578, 115734465, 115734998, 115735301, 115736036, 115736493, 115741400, 115757508; aldehyde dehydrogenase family 7 member A1: 115747092.
- Fatty acid => omega-Hydroxy fatty acid. Fatty acid + Oxygen + [Reduced NADPH---hemoprotein reductase] <=> omega-Hydroxy fatty acid + [Oxidized NADPH---hemoprotein reductase] + H2O (R01348, EC 1.14.14.80). Catalysed by long-chain fatty acid omega-monooxygenase: 115736572, 115746068; long-chain fatty acid omega-monooxygenase: 115727543.

Name of this pathway: Fatty acid degradation - Rhodamnia argentea (silver malletwood)
KEGG pathway rarg00071
Class: Metabolism > Lipid metabolism

[Modules complete in this genome]
- beta-Oxidation, acyl-CoA synthesis (M00086)
- beta-Oxidation (M00087)
